Valine, leucine, and isoleucine metabolism in Paenibacillus ginsengihumi DSM 21568
Subsystem of EMBL GEMs Paenibacillus ginsengihumi DSM 21568, a genome-scale metabolic model of Paenibacillus ginsengihumi DSM 21568. It holds 17 reactions and 15 genes.
The model file names no subsystems; reactions are grouped by the subsystem or pathway that their identifiers have in BiGG, VMH, KEGG or MetaCyc, so a group may be only a fragment of its pathway.

reaction | equation | compartment | EC | gene rule | PMID
3-hydroxyisobutyryl-CoA hydrolase | H2O + (S)-3-Hydroxyisobutyryl-CoA => CoA + H+ + 3-Hydroxy-2-methylpropanoate | cytosol | 3.1.2.4 | - | -
Acetolactate synthase | H+ + 2 Pyruvate => (S)-2-Acetolactate + CO2 | cytosol | 2.2.1.6 | WP_019533171.1 or (WP_019536274.1 and WP_019536275.1) | -
Ketol-acid reductoisomerase (2,3-dihydroxy-3-methylbutanoate) | (R)-2,3-Dihydroxy-3-methylbutanoate + NADP+ <=> (S)-2-Acetolactate + H+ + NADPH | cytosol | 1.1.1.86 | WP_026326742.1 | -
Acyl CoA dehydrogenase  isobutyryl CoA | O2 + 2 Isobutyryl-CoA => 2 H2O + 2 2-Methylprop-2-enoyl-CoA | cytosol | 1.3.99.2 | - | -
Dihydroxy-acid dehydratase (2,3-dihydroxy-3-methylbutanoate) | (R)-2,3-Dihydroxy-3-methylbutanoate => 3-Methyl-2-oxobutanoate + H2O | cytosol | 4.2.1.9 | WP_019534822.1 or WP_083935402.1 or WP_083935490.1 | -
2-isopropylmalate synthase | 3-Methyl-2-oxobutanoate + Acetyl-CoA + H2O => 3-Carboxy-3-hydroxy-4-methylpentanoate + CoA + H+ | cytosol | 2.3.3.13 | WP_019534940.1 or WP_019536272.1 or WP_051109268.1 | -
2-isopropylmalate hydratase | 2-Isopropylmaleate + H2O <=> 3-Carboxy-3-hydroxy-4-methylpentanoate | cytosol | 4.2.1.33 | WP_019533120.1 and WP_019533121.1 | -
Valine transaminase | 2-Oxoglutarate + L-Valine <=> 3-Methyl-2-oxobutanoate + L-Glutamate | cytosol | 2.6.1.6 | WP_019533508.1 | -
Isoleucine transaminase | 2-Oxoglutarate + L-Isoleucine <=> (S)-3-Methyl-2-oxopentanoate + L-Glutamate | cytosol | 2.6.1.42 | WP_019533508.1 | -
Leucine transaminase | 2-Oxoglutarate + L-Leucine <=> 4-Methyl-2-oxopentanoate + L-Glutamate | cytosol | 2.6.1.67 | WP_019533508.1 | -
3-isopropylmalate dehydrogenase | 3-Carboxy-2-hydroxy-4-methylpentanoate + NAD+ => 3-Carboxy-4-methyl-2-oxopentanoate + H+ + NADH | cytosol | 1.1.1.85 | WP_019536269.1 | -
2-Oxo-4-methyl-3-carboxypentanoate decarboxylation | 3-Carboxy-4-methyl-2-oxopentanoate + H+ => 4-Methyl-2-oxopentanoate + CO2 | cytosol | 1.1.1.85 | none (spontaneous) | -
3-isopropylmalate dehydratase | 3-Carboxy-2-hydroxy-4-methylpentanoate <=> 2-Isopropylmaleate + H2O | cytosol | 4.2.1.33 | WP_019533120.1 and WP_019533121.1 | -
L-threonine deaminase | L-Threonine => 2-Oxobutanoate + Ammonium | cytosol | 4.3.1.19 | WP_019532902.1 | -
2-aceto-2-hydroxybutanoate synthase | 2-Oxobutanoate + H+ + Pyruvate => (S)-2-Aceto-2-hydroxybutanoate + CO2 | cytosol | 2.2.1.6 | (WP_019533171.1 and WP_019536274.1) or (WP_019536274.1 and WP_019536275.1) | -
Ketol-acid reductoisomerase (2-Acetolactate) | (S)-2-Aceto-2-hydroxybutanoate + H+ + NADPH <=> (R)-2,3-Dihydroxy-3-methylpentanoate + NADP+ | cytosol | 1.1.1.86 | WP_026326742.1 | -
Dihydroxy-acid dehydratase (2,3-dihydroxy-3-methylpentanoate) | (R)-2,3-Dihydroxy-3-methylpentanoate => (S)-3-Methyl-2-oxopentanoate + H2O | cytosol | 4.2.1.9 | WP_019534822.1 or WP_083935402.1 or WP_083935490.1 | -

Genes: WP_019533171.1, WP_019536274.1, WP_019536275.1, WP_019534822.1, WP_083935402.1, WP_083935490.1, WP_019533508.1, WP_019536269.1, WP_019533120.1, WP_019533121.1, WP_019534940.1, WP_019536272.1, WP_051109268.1, WP_026326742.1, WP_019532902.1